Glycosphingolipid biosynthesis - ganglio series in Paracoccidioides brasiliensis (strain ATCC MYA-826 / Pb01)
Subsystem of Path2Models BMID000000142134, a genome-scale metabolic model of Paracoccidioides brasiliensis (strain ATCC MYA-826 / Pb01). It holds 2 reactions and 2 genes.
The model assigns no subsystems; reactions are grouped by the KEGG pathway of their KEGG reaction, so a group may be only a fragment of its pathway. Arrows are two-way because the pipeline did not curate directions.

- H(+) + UDP + beta-D-GalNAc-(1->4)-[alpha-Neu5Ac-(2->3)]-beta-D-Gal-(1->4)-beta-D-Glc-(1<->1')-Cer <=> UDP-N-acetyl-alpha-D-galactosamine + alpha-N-acetylneuraminyl-(2->3)-alpha-D-galactosyl-(1->4)-beta-D-glucosyl-(1<->1)-ceramide in the intracellular. (N-Acetylneuraminyl)-galactosylglucosylceramide N-acetylgalactosaminyltransferase (EC 2.4.1.165, 2.4.1.92), encoded by PAAG_00268 or PAAG_01136.
- H2O + beta-D-GalNAc-(1->4)-[alpha-Neu5Ac-(2->3)]-beta-D-Gal-(1->4)-beta-D-Glc-(1<->1')-Cer <=> N-acetyl-D-galactosamine + alpha-N-acetylneuraminyl-(2->3)-alpha-D-galactosyl-(1->4)-beta-D-glucosyl-(1<->1)-ceramide in the intracellular. N-Acetyl-D-galactosaminyl-(N-acetylneuraminyl)-D-galactosyl-D- glucosylceramide N-acetylhexosaminohydrolase (EC 3.2.1.52), encoded by PAAG_00268 or PAAG_01136.